KDO(2)-lipid A biosynthesis in Qipengyuania flava

Class: Glycolipid biosynthesis. Proteins placed by automatic annotation (unreviewed entries).

Other members. Genes: acpP (EKJ_14080, A0A222EVL6)
